Organism: Agelaius phoeniceus. Proteins placed by automatic annotation (unreviewed entries).

Sub-pathway: creatine from L-arginine and glycine
Step 1 of 2: glycine amidinotransferase (EC 2.1.4.1). Genes: Gatm (AGEPHO_R10268, A0A7K7JLW8)
  L-arginine + glycine = guanidinoacetate + L-ornithine [RHEA:13201]

Pathway: creatine biosynthesis (amine and polyamine biosynthesis) in Agelaius phoeniceus.
